Gas7
Organism: Mus musculus (translated from human by orthology)
Identifier: F6QB26

Regulation collected from pathway and interaction resources:
- Signalling regulators without a cited paper, each activates Gas7: Akt1, Prkaca, Tnni3k [Wang]
- Ar (Androgen receptor) regulates transcription of Gas7 [HTRIdb; PMID 20610535]
- Ctcf (Transcriptional repressor CTCF) induces transcription of Gas7 [DoRothEA-A, HOCOMOCO, JASPAR, ORegAnno, PAZAR, ReMap, DoRothEA confidence A; PMID 22951020]
- Foxp3 (Forkhead box protein P3) regulates transcription of Gas7 [HTRIdb; PMID 20554955]
- Binding partners, no direction known: Abi1 [DOMINO, SPIKE; PMID 16055720]; Cyfip1 [DOMINO, SPIKE; PMID 16055720]; Cyfip2 [DOMINO, SPIKE; PMID 16055720]; Diaph1 [DOMINO, SPIKE; PMID 16055720, 16713569]; Fmnl1 [DOMINO, SPIKE; PMID 16055720]; Gapdh [DOMINO, SPIKE; PMID 16055720]; Gapdh [DOMINO, SPIKE; PMID 16055720]; Gapdhrt2 [DOMINO, SPIKE; PMID 16055720]; Gas7 [HINT, HuRI; PMID 12957285, 26702831]; Hnrnpu [DOMINO, SPIKE; PMID 16055720]; Khdrbs1 [DOMINO, HINT, SPIKE; PMID 16055720, 26766589]; Nckap1 [DOMINO, SPIKE; PMID 16055720]; Nckap1l [DOMINO, SPIKE; PMID 16055720]; Nckipsd [HINT, HuRI; PMID 33961781]; Ntaq1 [HuRI, IntAct; PMID 25416956, 27107012, 31515488, 32296183]; Pacsin1 [SPIKE; PMID 20936779]; Rplp0 [DOMINO, SPIKE; PMID 16055720]; Sf3a1 [DOMINO, SPIKE; PMID 16055720]; Sfpq [DOMINO, HINT, SPIKE; PMID 16055720, 26766589]; Was [DOMINO, SPIKE; PMID 16055720, 16713569]; Wasf2 [DOMINO, SPIKE; PMID 16055720]